A KEGG organism pathway
Organism: Carnobacterium maltaromaticum (Prokaryotes > Bacteria > Bacilli > Carnobacterium)
Derived from the reference map by orthology, which does not show that the pathway is active here.

Reactions:
* Phosphatidate => CDP-diacylglycerol. CTP + Phosphatidate <=> Diphosphate + CDP-diacylglycerol (R01799, EC 2.7.7.41). Catalysed by phosphatidate cytidylyltransferase: cdsA (BN424_1926).
* 1,2-Diacyl-sn-glycerol => Phosphatidate. ATP + 1,2-Diacyl-sn-glycerol <=> ADP + Phosphatidate (R02240, EC 2.7.1.107). Catalysed by diacylglycerol kinase (ATP): yegS (BN424_2667).
* sn-Glycero-3-phosphocholine => sn-Glycerol 3-phosphate + Choline. sn-Glycero-3-phosphocholine + H2O <=> Choline + sn-Glycerol 3-phosphate (R01030, EC 3.1.4.46). Catalysed by glycerophosphoryl diester phosphodiesterase: glpQ (BN424_2042), glpQ (BN424_3118), BN424_656.
* sn-Glycerol 3-phosphate <=> Glycerone phosphate. sn-Glycerol 3-phosphate + NAD+ <=> Glycerone phosphate + NADH + H+ (R00842, EC 1.1.1.94). Catalysed by glycerol-3-phosphate dehydrogenase (NAD(P)+): gpsA (BN424_2708).
* 1-Acyl-sn-glycerol 3-phosphate => Phosphatidate. Phosphatidate + CoA <=> 1-Acyl-sn-glycerol 3-phosphate + Acyl-CoA (R02241, EC 2.3.1.51). Catalysed by 1-acyl-sn-glycerol-3-phosphate acyltransferase: plsC (BN424_1944).
* sn-Glycerol 3-phosphate <=> Glycerone phosphate. sn-Glycerol 3-phosphate + NADP+ <=> Glycerone phosphate + NADPH + H+ (R00844, EC 1.1.1.94). Catalysed by glycerol-3-phosphate dehydrogenase (NAD(P)+): gpsA.
* sn-Glycerol 3-phosphate <=> Glycerone phosphate. sn-Glycerol 3-phosphate + Oxygen <=> Glycerone phosphate + Hydrogen peroxide (R00846, EC 1.1.3.21). Catalysed by alpha-glycerophosphate oxidase: glpO (BN424_51).
* sn-Glycerol 3-phosphate <=> Glycerone phosphate. sn-Glycerol 3-phosphate + FAD <=> Glycerone phosphate + FADH2 (R00848, EC 1.1.5.3). Catalysed by glycerol-3-phosphate dehydrogenase: glpD (BN424_1071).
* sn-Glycerol 3-phosphate => 1-Acyl-sn-glycerol 3-phosphate. Acyl phosphate + sn-Glycerol 3-phosphate <=> 1-Acyl-sn-glycerol 3-phosphate + Orthophosphate (R12241, EC 2.3.1.275). Catalysed by acyl phosphate:glycerol-3-phosphate acyltransferase: plsY (BN424_1606), BN424_667.
* Ethanolamine <=> Acetaldehyde. Ethanolamine <=> Acetaldehyde + Ammonia (R00749, EC 4.3.1.7). Catalysed by ethanolamine ammonia-lyase large subunit: eutB (BN424_437); ethanolamine ammonia-lyase small subunit: eutC (BN424_438); ethanolamine utilization protein EutA: eutA (BN424_436).
* sn-Glycero-3-phosphoethanolamine => Ethanolamine + sn-Glycerol 3-phosphate. sn-Glycero-3-phosphoethanolamine + H2O <=> Ethanolamine + sn-Glycerol 3-phosphate (R01470, EC 3.1.4.46). Catalysed by glycerophosphoryl diester phosphodiesterase: glpQ, BN424_656.
* CDP-diacylglycerol => Phosphatidylglycerophosphate. CDP-diacylglycerol + sn-Glycerol 3-phosphate <=> CMP + Phosphatidylglycerophosphate (R01801, EC 2.7.8.5). Catalysed by CDP-diacylglycerol---glycerol-3-phosphate 3-phosphatidyltransferase: pgsA (BN424_2099).
* Phosphatidylglycerophosphate => Phosphatidylglycerol. Phosphatidylglycerophosphate + H2O <=> Phosphatidylglycerol + Orthophosphate (R02029, EC 3.1.3.27). Catalysed by phosphatidylglycerophosphatase: yqeG (BN424_1174).
* Phosphatidylglycerol => Cardiolipin. 2 Phosphatidylglycerol <=> Cardiolipin + Glycerol (R07390, EC 2.7.8.-). Catalysed by cardiolipin synthase A/B: cls (BN424_1443), cls-1 (BN424_2276).

The pathway described above: Glycerophospholipid metabolism - Carnobacterium maltaromaticum
KEGG pathway cml00564
Class: Metabolism > Lipid metabolism
